L-histidine biosynthesis in Botrytis paeoniae

Class: Amino-acid biosynthesis. Proteins placed by automatic annotation (unreviewed entries).

Sub-pathway: L-histidine from 5-phospho-alpha-D-ribose 1-diphosphate
Step 1 of 9: ATP phosphoribosyltransferase (EC 2.4.2.17). Genes: BPAE_0001g00860 (A0A4Z1GAJ3)
  1-(5-phospho-beta-D-ribosyl)-ATP + diphosphate = 5-phospho-alpha-D-ribose 1-diphosphate + ATP [RHEA:18473]
Step 3 of 9: phosphoribosyl-AMP cyclohydrolase (EC 3.5.4.19); phosphoribosyl-ATP diphosphatase (EC 3.6.1.31); histidinol dehydrogenase (EC 1.1.1.23). Genes: BPAE_0004g01440 (A0A4Z1G1J2)
  1-(5-phospho-beta-D-ribosyl)-5'-AMP + H2O = 1-(5-phospho-beta-D-ribosyl)-5-[(5-phospho-beta-D-ribosylamino)methylideneamino]imidazole-4-carboxamide [RHEA:20049]
  1-(5-phospho-beta-D-ribosyl)-ATP + H2O = 1-(5-phospho-beta-D-ribosyl)-5'-AMP + diphosphate + H(+) [RHEA:22828]
  L-histidinol + 2 NAD(+) + H2O = L-histidine + 2 NADH + 3 H(+) [RHEA:20641]
Step 4 of 9: 1-(5-phosphoribosyl)-5-[(5-phosphoribosylamino)methylideneamino]imidazole-4-carboxamide isomerase (EC 5.3.1.16). Genes: BPAE_0005g00060 (A0A4Z1G853)
  1-(5-phospho-beta-D-ribosyl)-5-[(5-phospho-beta-D-ribosylamino)methylideneamino]imidazole-4-carboxamide = 5-[(5-phospho-1-deoxy-D-ribulos-1-ylimino)methylamino]-1-(5-phospho-beta-D-ribosyl)imidazole-4-carboxamide [RHEA:15469]
Step 5 of 9: imidazole glycerol-phosphate synthase (EC 4.3.2.10); glutaminase (EC 3.5.1.2). Genes: BPAE_0121g00090 (A0A4Z1FML7)
  5-[(5-phospho-1-deoxy-D-ribulos-1-ylimino)methylamino]-1-(5-phospho-beta-D-ribosyl)imidazole-4-carboxamide + L-glutamine = D-erythro-1-(imidazol-4-yl)glycerol 3-phosphate + 5-amino-1-(5-phospho-beta-D-ribosyl)imidazole-4-carboxamide + L-glutamate + H(+) [RHEA:24793]
  L-glutamine + H2O = L-glutamate + NH4(+) [RHEA:15889]
Step 6 of 9: imidazoleglycerol-phosphate dehydratase (EC 4.2.1.19). Genes: BPAE_0160g00140 (A0A4Z1FHB7)
  D-erythro-1-(imidazol-4-yl)glycerol 3-phosphate = 3-(imidazol-4-yl)-2-oxopropyl phosphate + H2O [RHEA:11040]
Step 8 of 9: histidinol-phosphatase (EC 3.1.3.15). Genes: BPAE_0015g00340 (A0A4Z1G1I5)
  L-histidinol phosphate + H2O = L-histidinol + phosphate [RHEA:14465]
